Nitrate reduction (assimilation) in Trujillonella endophytica

Class: Nitrogen metabolism. Proteins placed by automatic annotation (unreviewed entries).

Member: assimilatory sulfite reductase (ferredoxin) (EC 1.8.7.1). Genes: SAMN05660991_02452 (A0A1H8TTZ5)
  hydrogen sulfide + 6 oxidized [2Fe-2S]-[ferredoxin] + 3 H2O = sulfite + 6 reduced [2Fe-2S]-[ferredoxin] + 7 H(+) [RHEA:23132]
